DNA replication in Trametes pubescens

Class: Genetic information processing. Proteins placed by automatic annotation (unreviewed entries).

Member: ribonucleoside-diphosphate reductase (EC 1.17.4.1). Genes: TRAPUB_11652 (A0A1M2VW14), TRAPUB_8286 (A0A1M2W5Z3)
  a 2'-deoxyribonucleoside 5'-diphosphate + [thioredoxin]-disulfide + H2O = a ribonucleoside 5'-diphosphate + [thioredoxin]-dithiol [RHEA:23252]
